Caffeine metabolism - Grus americana (Whooping crane)
KEGG pathway game00232
Organism: Grus americana (Whooping crane) (Eukaryotes > Animals > Birds > other Neoaves)
The steps and any description are KEGG's general ones. This genome's genes are matched to them by orthology.
Only part of this genome's gene assignments is listed here.
Class: Metabolism > Biosynthesis of other secondary metabolites

Reactions:
1-Methylxanthine => 1-Methyluric acid. 1-Methylxanthine + H2O + Oxygen <=> 1-Methyluric acid + Hydrogen peroxide (R07942, EC 1.17.3.2). Catalysed by xanthine dehydrogenase/oxidase: XDH (129205237).
1,3,7-Trimethyluric acid => 3,6,8-Trimethylallantoin. 1,3,7-Trimethyluric acid + Oxygen + 2 H2O <=> 3,6,8-Trimethylallantoin + CO2 + Hydrogen peroxide (R07981, EC 1.7.3.3). Catalysed by urate oxidase: 129209402.
1,7-Dimethylxanthine => 1,7-Dimethyluric acid. 1,7-Dimethylxanthine + Oxygen + H2O <=> 1,7-Dimethyluric acid + Hydrogen peroxide (R07977, EC 1.17.3.2). Catalysed by xanthine dehydrogenase/oxidase: XDH.
Theobromine => 3,7-Dimethyluric acid. Theobromine + H2O + Oxygen <=> 3,7-Dimethyluric acid + Hydrogen peroxide (R07978, EC 1.17.3.2). Catalysed by xanthine dehydrogenase/oxidase: XDH.
7-Methylxanthine => 7-Methyluric acid. 7-Methylxanthine + Oxygen + H2O <=> 7-Methyluric acid + Hydrogen peroxide (R07979, EC 1.17.3.2). Catalysed by xanthine dehydrogenase/oxidase: XDH.
